Organism: Vibrio cholerae O1 biovar El Tor N16961, genome GCF_000006745.1 (Gammaproteobacteria); 21 of 21 orthologous groups of one pathway present.

- RpsA, Ribosomal protein S1 (COG0539): VC_RS09235 (WP_000140318.1, 556 aa)
- RpsB, Ribosomal protein S2 (COG0052): VC_RS10920 (WP_000179228.1, 242 aa)
- RpsC, Ribosomal protein S3 (COG0092): VC_RS12490 (WP_000529940.1, 233 aa)
- RpsD, Ribosomal protein S4 or related protein (COG0522): VC_RS12400 (WP_000135216.1, 206 aa)
- RpsE, Ribosomal protein S5 (COG0098): VC_RS12435 (WP_001040926.1, 167 aa)
- RpsF, Ribosomal protein S6 (COG0360): VC_RS01840 (WP_001216668.1, 122 aa)
- RpsG, Ribosomal protein S7 (COG0049): VC_RS01815 (WP_001138050.1, 156 aa)
- RpsH, Ribosomal protein S8 (COG0096): VC_RS12450 (WP_000062614.1, 130 aa)
- RpsI, Ribosomal protein S9 (COG0103): VC_RS02920 (WP_000829823.1, 130 aa)
- RpsJ, Ribosomal protein S10 (COG0051): VC_RS12525 (WP_001181007.1, 103 aa)
- RpsK, Ribosomal protein S11 (COG0100): VC2573 (WP_001118870.1, 129 aa)
- RpsL, Ribosomal protein S12 (COG0048): VC_RS01810 (WP_000201237.1, 124 aa)
- RpsM, Ribosomal protein S13 (COG0099): VC_RS12410 (WP_000090771.1, 118 aa)
- RpsN, Ribosomal protein S14 (COG0199): VC_RS12455 (WP_001118926.1, 101 aa)
- RpsO, Ribosomal protein S15P/S13E (COG0184): VC_RS03275 (WP_000055654.1, 89 aa)
- RpsP, Ribosomal protein S16 (COG0228): VC_RS02875 (WP_000256449.1, 82 aa)
- RpsQ, Ribosomal protein S17 (COG0186): VC_RS12475 (WP_001280803.1, 84 aa)
- RpsR, Ribosomal protein S18 (COG0238): VC_RS01850 (WP_000090471.1, 75 aa)
- RpsS, Ribosomal protein S19 (COG0185): VC_RS12500 (WP_001138114.1, 92 aa)
- RpsT, Ribosomal protein S20 (COG0268): VC_RS03430 (WP_000002742.1, 86 aa)
- RpsU, Ribosomal protein S21 (COG0828): VC_RS02645 (WP_001145625.1, 71 aa)

Pathway or system: Ribosome 30S subunit.
